# Chlorocyclohexane and chlorobenzene degradation - Cohnella herbarum
KEGG pathway cheb00361
Organism: Cohnella herbarum (Prokaryotes > Bacteria > Bacilli > Cohnella)
The steps and any description are KEGG's general ones. This genome's genes are matched to them by orthology.
Class: Metabolism > Xenobiotics biodegradation and metabolism

Reactions
* 4-Chlorocatechol => 5-Chloro-2-hydroxymuconic semialdehyde. 4-Chlorocatechol + Oxygen <=> 5-Chloro-2-hydroxymuconic semialdehyde (R05406, EC 1.13.11.2). Catalysed by catechol 2,3-dioxygenase: HH215_30120.
